Folate metabolism in Vibrio harveyi 1DA3
Subsystem of AGORA2 Vibrio harveyi 1DA3, a genome-scale metabolic model of Vibrio harveyi 1DA3, version 2.01. It holds 22 reactions and 20 genes.

1. 4-amino-4-deoxychorismate synthase (ADCS), EC 2.6.1.85
   chorismate + L-glutamine => 4-amino-4-deoxychorismate + L-glutamate  (cytosol)
   Genes: Vibrio_harveyi_1DA3__.RAST.CDS.3149 or Vibrio_harveyi_1DA3__.RAST.CDS.5068 or Vibrio_harveyi_1DA3__.RAST.CDS.1607

2. 4-aminobenzoate synthase (ADCL), EC 4.1.3.38
   4-amino-4-deoxychorismate => 4-Aminobenzoate + H+ + Pyruvate  (cytosol)
   Genes: Vibrio_harveyi_1DA3__.RAST.CDS.2428

3. dihydropteroate synthase (DHPS), EC 2.5.1.15
   2-Amino-4-hydroxy-6-hydroxymethyl-7,8-dihydropteridine + 4-Aminobenzoate => Dihydropteroate + H2O  (cytosol)
   Genes: Vibrio_harveyi_1DA3__.RAST.CDS.2620

4. dihydrofolate synthase (DHFS), EC 6.3.2.12
   ATP + Dihydropteroate + L-glutamate => ADP + 7,8-Dihydrofolate + H+ + phosphate  (cytosol)
   Genes: Vibrio_harveyi_1DA3__.RAST.CDS.2563 and Vibrio_harveyi_1DA3__.RAST.CDS.2563

5. dihydrofolate reductase (DHFOR2), EC 1.5.1.3
   7,8-Dihydrofolate + NADP+ <=> Folate + NADPH  (cytosol)
   Genes: Vibrio_harveyi_1DA3__.RAST.CDS.3771

6. Dihydrofolate Reductase (DHFR), EC 1.5.1.3
   7,8-Dihydrofolate + H+ + NADPH <=> NADP+ + 5,6,7,8-Tetrahydrofolate  (cytosol)
   Genes: Vibrio_harveyi_1DA3__.RAST.CDS.3771

7. TetrahydrofolateL-glutamate gamma-ligase (ADP-forming) (FPGS_tm), EC 6.3.2.17
   ATP + L-glutamate + 5,6,7,8-Tetrahydrofolate => ADP + H+ + phosphate + Tetrahydrofolyl-[Glu](2)  (cytosol)
   Genes: Vibrio_harveyi_1DA3__.RAST.CDS.2563 and Vibrio_harveyi_1DA3__.RAST.CDS.2563

8. Formate-Tetrahydrofolate Ligase (FTHFL), EC 6.3.2.17
   ATP + Formate + 5,6,7,8-Tetrahydrofolate => 10-Formyltetrahydrofolate + ADP + phosphate  (cytosol)
   Genes: Vibrio_harveyi_1DA3__.RAST.CDS.1233

9. Folylpolyglutamate Synthetase (10Fthf) (FPGS7), EC 6.3.2.17
   10-Formyltetrahydrofolate + ATP + 4 L-glutamate => 10-formyltetrahydrofolate-[Glu](5) + ADP + 3 H2O + H+ + phosphate  (cytosol)
   Genes: Vibrio_harveyi_1DA3__.RAST.CDS.2563 and Vibrio_harveyi_1DA3__.RAST.CDS.2563

10. formyltetrahydrofolate deformylase (FTHFD), EC 3.5.1.10
   10-Formyltetrahydrofolate + H2O => Formate + H+ + 5,6,7,8-Tetrahydrofolate  (cytosol)
   Genes: Vibrio_harveyi_1DA3__.RAST.CDS.4243

11. Methenyltetrahydrofolate Cyclohydrolase (MTHFC), EC 3.5.4.9
   H2O + 5,10-Methenyltetrahydrofolate <=> 10-Formyltetrahydrofolate + H+  (cytosol)
   Genes: Vibrio_harveyi_1DA3__.RAST.CDS.1233 or (Vibrio_harveyi_1DA3__.RAST.CDS.3711 and Vibrio_harveyi_1DA3__.RAST.CDS.3711)

12. dihydropteroate synthase (FOLD3), EC 2.5.1.15
   2-Amino-4-hydroxy-6-hydroxymethyl-7,8-dihydropteridine diphosphate + 4-Aminobenzoate => Dihydropteroate + Diphosphate  (cytosol)
   Genes: Vibrio_harveyi_1DA3__.RAST.CDS.2620

13. alkaline phosphatase (Dihydroneopterin) (AKP1), EC 3.1.3.1
   7,8-dihydroneopterin 3-triphosphate(4-) + 3 H2O => Dihydroneopterin + 2 H+ + 3 phosphate  (cytosol)
   Genes: Vibrio_harveyi_1DA3__.RAST.CDS.3501 or Vibrio_harveyi_1DA3__.RAST.CDS.2675 or Vibrio_harveyi_1DA3__.RAST.CDS.2535 or Vibrio_harveyi_1DA3__.RAST.CDS.777

14. dihydroneopterin aldolase (DHNPA), EC 4.1.2.25
   Dihydroneopterin => 2-Amino-4-hydroxy-6-hydroxymethyl-7,8-dihydropteridine + glycolaldehyde  (cytosol)
   Genes: Vibrio_harveyi_1DA3__.RAST.CDS.4453

15. 2-amino-4-hydroxy-6-hydroxymethyldihydropteridine diphosphokinase (HPPK), EC 2.7.6.3
   2-Amino-4-hydroxy-6-hydroxymethyl-7,8-dihydropteridine + ATP => 2-Amino-4-hydroxy-6-hydroxymethyl-7,8-dihydropteridine diphosphate + AMP + H+  (cytosol)
   Genes: Vibrio_harveyi_1DA3__.RAST.CDS.4454 or Vibrio_harveyi_1DA3__.RAST.CDS.2577

16. 5-Formethyltetrahydrofolate Cyclo-Ligase (FTHFCL), EC 6.3.3.2
   5-formyltetrahydrofolate(2-) + ATP => ADP + 5,10-Methenyltetrahydrofolate + phosphate  (cytosol)
   Genes: Vibrio_harveyi_1DA3__.RAST.CDS.4296

17. Methylenetetrahydrofolate Dehydrogenase (NADP) (MTHFD), EC 1.5.1.5
   5,10-Methylenetetrahydrofolate + NADP+ <=> 5,10-Methenyltetrahydrofolate + NADPH  (cytosol)
   Genes: Vibrio_harveyi_1DA3__.RAST.CDS.3711 and Vibrio_harveyi_1DA3__.RAST.CDS.3711

18. methylenetetrahydrofolate reductase NADPH2 (METFR), EC 1.5.1.20
   5-Methyltetrahydrofolate + NADP+ <=> 2 H+ + 5,10-Methylenetetrahydrofolate + NADPH  (cytosol)
   Genes: Vibrio_harveyi_1DA3__.RAST.CDS.3183

19. GTP 7, 8-8, 9-Dihydrolase (r0120), EC 3.5.4.16
   GTP + H2O => Formamidopyrimidine nucleoside triphosphate  (cytosol)
   Genes: Vibrio_harveyi_1DA3__.RAST.CDS.4734

20. Formamidopyrimidine Nucleoside Triphosphate 7, 8-8, 9-Dihydrolase (r0775), EC 3.5.4.16
   Formamidopyrimidine nucleoside triphosphate + H2O => 2,5-Diaminopyrimidine nucleoside triphosphate + Formate + H+  (cytosol)
   Genes: Vibrio_harveyi_1DA3__.RAST.CDS.4734

21. GTP 7, 8-8, 9-Dihydrolase (r0777), EC 3.5.4.16
   2,5-Diaminopyrimidine nucleoside triphosphate => 2,5-Diamino-6-(5-triphosphoryl-3,4-trihydroxy-2-oxopentyl)- amino-4-oxopyrimidine  (cytosol)
   Genes: Vibrio_harveyi_1DA3__.RAST.CDS.4734

22. 2-Amino-4-Hydroxy-6- (Erythro-1, 2, 3-Trihydroxypropyl) Dihydropteridine Triphosphate 7, 8-8, 9-Dihydrolase (r0708), EC 3.5.4.16
   7,8-dihydroneopterin 3-triphosphate(4-) + H2O => 2,5-Diamino-6-(5-triphosphoryl-3,4-trihydroxy-2-oxopentyl)- amino-4-oxopyrimidine  (cytosol)
   Genes: Vibrio_harveyi_1DA3__.RAST.CDS.4734